A KEGG organism pathway
Organism: Hankyongella ginsenosidimutans (Prokaryotes > Bacteria > Alphaproteobacteria > Hankyongella)
Genes are placed on KEGG's reference pathway by orthology. The organism may not use every step.
Only part of this genome's gene assignments is listed here.

Reactions:
  L-Asparaginyl-tRNA(Asn) => L-Aspartyl-tRNA(Asn). L-Asparaginyl-tRNA(Asn) + L-Glutamate + Orthophosphate + ADP <=> L-Aspartyl-tRNA(Asn) + L-Glutamine + ATP + H2O (R04212, EC 6.3.5.6). Catalysed by aspartyl-tRNA(Asn)/glutamyl-tRNA(Gln) amidotransferase subunit A: gatA (E6W36_13645).
  Glutaminyl-tRNA => L-Glutamyl-tRNA(Gln). Glutaminyl-tRNA + L-Glutamate + Orthophosphate + ADP <=> L-Glutamyl-tRNA(Gln) + L-Glutamine + ATP + H2O (R03905, EC 6.3.5.7). Catalysed by aspartyl-tRNA(Asn)/glutamyl-tRNA(Gln) amidotransferase subunit A: gatA.
  L-Serine => L-Seryl-tRNA(Ser). ATP + L-Serine + tRNA(Ser) <=> AMP + Diphosphate + L-Seryl-tRNA(Ser) (R03662, EC 6.1.1.11). Catalysed by seryl-tRNA synthetase: serS (E6W36_09605).
  L-Serine => L-Seryl-tRNA(Sec). ATP + L-Serine + tRNA(Sec) <=> AMP + Diphosphate + L-Seryl-tRNA(Sec) (R08218, EC 6.1.1.11). Catalysed by seryl-tRNA synthetase: serS.

Other genes on the map:
  E6W36_14250: tRNA-Asp [K14221]

Name of this pathway: Aminoacyl-tRNA biosynthesis - Hankyongella ginsenosidimutans
KEGG pathway hgn00970
Class: Genetic Information Processing > Translation
